CBLB: predicted functional interactions
Reactome functional interaction network. Organism: Homo sapiens.

CBLB has a predicted functional interaction (classifier score) with ARHGEF7 (0.91), CBL (0.96), CRKL (0.91), CRY1 (0.91), FYN (0.91), GRAP2 (0.96), GRB2 (0.97), KIT (0.91), LCK (0.91), MYD88 (0.91), NCK1 (0.91), NCK2 (0.91), NLRP3 (0.91), PDGFRB (0.91), PTPN11 (0.93), TICAM1 (0.91), UBASH3A (0.91), UBASH3B (0.91), UBB (0.91), VAV2 (0.91), ZAP70 (0.93).